Organism: Clathrospora elynae. Proteins placed by automatic annotation (unreviewed entries).

Member: purine-nucleoside phosphorylase (EC 2.4.2.1). Genes: EJ02DRAFT_349001 (A0A6A5SL87)
  a purine D-ribonucleoside + phosphate = a purine nucleobase + alpha-D-ribose 1-phosphate [RHEA:19805]

Pathway: purine nucleoside salvage (purine metabolism) in Clathrospora elynae.
